S-methyl-5-thio-α-D-ribose 1-phosphate degradation I

Organism: Cicer arietinum ICC4958
Source: Carietinum_icc4958Cyc enzyme list, placed on PMN pathways by enzyme name (computationally predicted pathway/genome database)

Identifier: PWY-4361
Pathway class: S-methyl-5-thio-α-D-ribose 1-phosphate Degradation
Part of: L-methionine salvage cycle II (plants)
Linked pathways: S-methyl-5-thio-α-D-ribose 1-phosphate -> S-methyl-5'-thioadenosine degradation II; L-methionine -> S-adenosyl-L-methionine biosynthesis

Summary (from the reference record of this pathway):
General Background Polyamines, organic molecules with multiple amino groups, are critical for proper regulation of the cell cycle, and are synthesized in large amounts in rapidly growing cells. During polyamine synthesis L-methionine is consumed through the utilization of S-adenosyl-L-methionine (SAM), in a reaction that releases S-methyl-5'-thioadenosine (MTA) (see the pathway spermidine biosynthesis I for an example). MTA is a strong inhibitor of polyamine biosynthesis and transmethylation reactions, and its concentration is tightly regulated. This control is achieved through the methionine salvage I (bacteria and plants) pathway, where MTA is recycled through a series of reactions that convert its 5-methylthio-D-ribose moiety to L-methionine. About This Pathway The methionine salvage pathway is found in a wide variety of organisms, including bacteria, protozoa, plants and mammals. It has been partially characterized for a number of organisms, including rat [PMID 7852397, 7068632, 7007366], plants, yeast [PMID 3906034], bacteria and protozal parasites [PMID 8585735, 11443076]. The best characterized pathway is from the Gram-negative bacterium Klebsiella pneumoniae [PMID 8694776, 11371200, 9880484, 7852397, 8227039]. However, the initial steps of the methionine salvage pathway, between S-methyl-5'-thioadenosine (MTA) and 5-methylthioribulose-1-phosphate (MTRP), are different between microorganisms (such as the bacteria Klebsiella pneumoniae [PMID 8694776] and Bacillus subtilis [PMID 12022921]), protozoa (such as Giardia intestinalis and Plasmodium falciparum [PMID 2854458]) and mammalian cells. This pathway shows the methionine salvage pathway utilized by most bacteria. In all cases, MTRP is subsequently recycled to L-methionine by the same route. This metabolic differences in the first step of the pathway are being exploited for developing new drugs targeted against pathogenic microorganisms that utilize the MTA nucleosidase-MTR kinase pathway [PMID 2854458, 2153115, 1929327]. MTRP is coverted to 5-(methylthio)-2,3-dioxopentyl phosphate by the extraction of a water molecule, and the later is converted to 1,2-dihydroxy-5-(methylthio)pent-1-en-3-one by the enzyme 2,3-diketo-5-methylthiopentyl-1-phosphate enolase, which at least in some strains, such as Bacillus subtilis, is a member of the RubisCO protein family [PMID 17352497]. 1,2-dihydroxy-5-(methylthio)pent-1-en-3-one can be oxidized to 2-oxo-4-methylthiobutanoate (KMTB) non-enzymatically in the presence of air [PMID 7852397]. However, in the cell this reaction is catalyzed by the enzyme acireductone dioxygenase [Ni(II)-requiring] [PMID 11371200, 9880484]. It is yet unknown whether the non-enzymatic reaction occurs in vivo [PMID 7852397]. 1,2-dihydroxy-5-(methylthio)pent-1-en-3-one can also be oxidized to formate and 3-S-methylmercaptopropionate, which is a shunt of the methionine salvage pathway (see methylthiopropionate biosynthesis) [PMID 11371200, 9880484, 7852397]. Interestingly, the two reactions are catalyzed by enzymes that share a common polypeptide sequence and differ only in the metal ion present. The Fe-ARD enzyme catalyzes the conversion to 2-oxo-4-methylthiobutanoate, while the Ni-ARD enzyme produces 3-S-methylmercaptopropionate [PMID 12022880]. The purpose of this off-pathway reaction is yet unknown; it may, however, provide a mechanism for regulating L-methionine levels in vivo [PMID 11371200]. This Pathway in Plants: In plants, this methionine recycling pathway is known as the MTA or Yang Cycle. While studying the production of ethylene in apple fruit tissue, Baur and Yang noted that, although methionine was in quantities sufficient for the production of ethylene only for a few hours, ethylene was being produced for months. Since no volatile sulfur was detected, it was postulated that it was recycled to replenish the methionine pool. It was later shown that the methylthio group of MTA was recycled to methionine via 5'-methylthioribose (MTR) and 5'-methylthioribose-1-phosphate (MTR-1-P). It was initially thought that this methylthio group was transferred to a four carbon acceptor molecule such as homoserine to regenerate methionine. Later studies however showed that in plants, like in yeast cells, rat liver and bacterial extracts, the ribose moiety of MTA was also incorporated into the 2-aminobutyrate moiety of methionine. In animals, MTA is also recycled to methionine but not through the production of MTR. Instead, MTA is phosphorolytically cleaved by MTA phosphorylase (EC 2.4.2.28) to yield MTR-1-P. Although the participation of α-keto-γ-methylthiobutyric acid (KMB) as an intermediate in the Yang Cycle has been demonstrated in avocado extracts, little is known of the exact nature of the intermediates involved in the rest of the cycle. Key Notes on the plant Enzymes: Few enzymes have been characterized in plants for this pathway, and even fewer have been characterized with nucleic and/or protein sequences. The section of the pathway from SAM to MTR is fairly well characterized with enzymes purified from several species: methionine-adenosyltransferases (SAM), ACC synthases, MTA nucleosidases and MTR kinases. The latter part of the pathway, leading to the formation of KMB, has proven elusive. The conversion of KMB to methionine appears to occur rapidly as KMB does not seem to accumulate in plants. Recently, an enzyme from rice catalyzing the Fe2+-acireductone dioxygenase step (EC 1.13.11.54) has been isolated. This enzyme appears to have a preference for Fe2+ rather than Ni2+ suggesting the enzyme might be involved mostly in the methionine salvage I (bacteria and plants) rather than the shunt pathway producing the cytotoxic compound 3-S-methylthiopropionate (methylthiopropionate biosynthesis) [PMID 16297065]. Review: [PMID 19946895]

Reactions in order:
1. S-methyl-5-thio-α-D-ribose 1-phosphate => 5-(methylsulfanyl)-ribulose 1-phosphate (EC 5.3.1.23; 5.3.1.23-RXN)
   enzyme: 5-methylthioribose-1-phosphate isomerase, encoded by Ca_01445
2. 5-(methylsulfanyl)-ribulose 1-phosphate => 5-(methylsulfanyl)-2,3-dioxopentyl 1-phosphate + H2O (EC 4.2.1.109; R145-RXN)
   enzyme: methylthioribulose-1-phosphate dehydratase, encoded by Ca_00956
3. 5-(methylsulfanyl)-2,3-dioxopentyl 1-phosphate => H+ + 2-hydroxy-5-(methylsulfanyl)-3-oxopent-1-enyl 1-phosphate (EC 5.3.2.5; R82-RXN)
   no enzyme is linked to this step in the database
4. 2-hydroxy-5-(methylsulfanyl)-3-oxopent-1-enyl 1-phosphate + H2O => 1,2-dihydroxy-5-(methylsulfanyl)pent-1-en-3-one + phosphate (EC 3.1.3.87; R83-RXN)
   no enzyme is linked to this step in the database
5. 1,2-dihydroxy-5-(methylsulfanyl)pent-1-en-3-one + dioxygen => H+ + 4-(methylsulfanyl)-2-oxobutanoate + formate (EC 1.13.11.54; R147-RXN)
   enzyme: 1,2-dihydroxy-5-(methylthio)pent-1-en-3-one:oxygen oxidoreductase (formate-forming), encoded by Ca_10372, Ca_10374
6. 2-oxoglutaramate + L-methionine <=> L-glutamine + 4-(methylsulfanyl)-2-oxobutanoate (EC 2.6.1; RXN-15650)
   enzyme: 2-oxo-4-methylthiobutanoate-glutamine aminotransferase, encoded by Ca_13243, Ca_08049
7. 2-oxoglutaramate + H2O => 2-oxoglutarate + ammonium (EC 3.5.1.3, 3.5.1.111; RXN-13072)
   enzyme: 2-oxoglutaramate amidase, encoded by Ca_28397

Genes (7): Ca_01445, Ca_00956, Ca_10372, Ca_10374, Ca_13243, Ca_08049, Ca_28397
